Fatty acids biosynthesis in Kibdelosporangium phytohabitans KLBMP1111

Genome GCF_001302585.1 (Actinomycetota); 14 of 15 orthologous groups present.

- AccA, Acetyl-CoA carboxylase alpha subunit (COG0825; EC 6.4.1.2): AOZ06_RS18710 (WP_054290585.1, 572 aa), AOZ06_RS49400 (WP_083472451.1, 415 aa)
- AccB, Biotin carboxyl carrier protein (COG0511): AOZ06_RS18715 (WP_054290586.1, 164 aa)
- AccC, Biotin carboxylase (COG0439; EC 6.3.4.14): AOZ06_RS06745 (WP_054288635.1, 404 aa), AOZ06_RS16440 (WP_054290192.1, 421 aa), AOZ06_RS24625 (WP_054291568.1, 430 aa), AOZ06_RS34395 (WP_054293195.1, 397 aa), AOZ06_RS46640 (WP_169799083.1, 395 aa), AOZ06_RS60835 (WP_225953027.1, 413 aa)
- AccD, Acetyl-CoA carboxylase beta subunit (COG0777; EC 6.4.1.2): AOZ06_RS18710 (WP_054290585.1, 572 aa), AOZ06_RS49400 (WP_083472451.1, 415 aa)
- FabD, Malonyl CoA-acyl carrier protein transacylase (COG0331; EC 2.3.1.39): AOZ06_RS12530 (WP_054289587.1, 306 aa), AOZ06_RS16985 (WP_063810366.1, 1041 aa), AOZ06_RS30570 (WP_054292567.1, 162 aa)
- FabH, 3-oxoacyl-[acyl-carrier-protein] synthase III (COG0332; EC 2.3.1.41;EC 2.3.1.180): AOZ06_RS04715 (WP_054288294.1, 335 aa), AOZ06_RS12525 (WP_054289586.1, 325 aa), AOZ06_RS29285 (WP_054292346.1, 320 aa), AOZ06_RS31685 (WP_054292745.1, 328 aa), AOZ06_RS35565 (WP_179950762.1, 329 aa), AOZ06_RS38390 (WP_083472202.1, 328 aa), AOZ06_RS42110 (WP_054294474.1, 328 aa)
- FabG, 3-oxoacyl-[acyl-carrier-protein] reductase (COG1028; EC 1.1.1.100): AOZ06_RS00370 (WP_054287567.1, 252 aa), AOZ06_RS00660 (WP_054287614.1, 242 aa), AOZ06_RS02380 (WP_054287897.1, 246 aa), AOZ06_RS03605 (WP_054288103.1, 255 aa), AOZ06_RS04050 (WP_083471488.1, 1881 aa), AOZ06_RS08800 (WP_054288983.1, 278 aa), AOZ06_RS09920 (WP_054296536.1, 295 aa), AOZ06_RS10380 (WP_054289241.1, 260 aa), AOZ06_RS10405 (WP_054289246.1, 242 aa), AOZ06_RS11095 (WP_054289363.1, 254 aa), AOZ06_RS11230 (WP_054289385.1, 274 aa), AOZ06_RS11505 (WP_054289427.1, 231 aa), AOZ06_RS11995 (WP_054289507.1, 255 aa), AOZ06_RS15510 (WP_054290042.1, 253 aa), AOZ06_RS15540 (WP_054290044.1, 245 aa), AOZ06_RS16580 (WP_054290219.1, 251 aa), AOZ06_RS16585 (WP_083471741.1, 265 aa), AOZ06_RS18060 (WP_054290476.1, 269 aa), AOZ06_RS18260 (WP_054290511.1, 265 aa), AOZ06_RS18800 (WP_054290602.1, 253 aa), AOZ06_RS20005 (WP_054290800.1, 305 aa), AOZ06_RS20195 (WP_054290830.1, 234 aa), AOZ06_RS20885 (WP_054290948.1, 669 aa), AOZ06_RS20960 (WP_225954769.1, 2165 aa), AOZ06_RS22380 (WP_054291193.1, 244 aa), AOZ06_RS22530 (WP_054291218.1, 253 aa), AOZ06_RS22900 (WP_054291282.1, 228 aa), AOZ06_RS24610 (WP_054291565.1, 249 aa), AOZ06_RS25080 (WP_054291640.1, 251 aa), AOZ06_RS25375 (WP_083471917.1, 240 aa), AOZ06_RS25495 (WP_054291706.1, 240 aa), AOZ06_RS26400 (WP_054291864.1, 258 aa), AOZ06_RS26405 (WP_054291865.1, 268 aa), AOZ06_RS26695 (WP_157233255.1, 2068 aa), AOZ06_RS28080 (WP_054292138.1, 259 aa), AOZ06_RS28375 (WP_054292194.1, 260 aa), AOZ06_RS29005 (WP_054292296.1, 240 aa), AOZ06_RS30080 (WP_054292485.1, 266 aa), AOZ06_RS30085 (WP_054292486.1, 238 aa), AOZ06_RS30725 (WP_054292593.1, 2173 aa), AOZ06_RS31050 (WP_063810143.1, 1975 aa), AOZ06_RS31345 (WP_054292690.1, 272 aa), AOZ06_RS31470 (WP_054292708.1, 201 aa), AOZ06_RS31885 (WP_269465375.1, 166 aa), AOZ06_RS32055 (WP_054292806.1, 245 aa), AOZ06_RS32090 (WP_054292813.1, 250 aa), AOZ06_RS32270 (WP_054292843.1, 274 aa), AOZ06_RS32375 (WP_054292862.1, 239 aa), AOZ06_RS34960 (WP_054293283.1, 263 aa), AOZ06_RS35520 (WP_054293374.1, 251 aa), AOZ06_RS35605 (WP_218921837.1, 287 aa), AOZ06_RS35610 (WP_054293390.1, 231 aa), AOZ06_RS39645 (WP_054294060.1, 1539 aa), AOZ06_RS39685 (WP_236951894.1, 3126 aa), AOZ06_RS40310 (WP_054294171.1, 258 aa), AOZ06_RS40915 (WP_054294276.1, 251 aa), AOZ06_RS40975 (WP_054294286.1, 235 aa), AOZ06_RS42105 (WP_054294473.1, 253 aa), AOZ06_RS42165 (WP_054294483.1, 240 aa), AOZ06_RS42455 (WP_054294530.1, 252 aa), AOZ06_RS42460 (WP_157233908.1, 300 aa), AOZ06_RS42515 (WP_236951917.1, 238 aa), AOZ06_RS42535 (WP_054294544.1, 302 aa), AOZ06_RS42540 (WP_054294545.1, 246 aa), AOZ06_RS42695 (WP_054294571.1, 256 aa), AOZ06_RS42910 (WP_054294606.1, 253 aa), AOZ06_RS43315 (WP_054294678.1, 262 aa), AOZ06_RS44355 (WP_054294853.1, 632 aa), AOZ06_RS44400 (WP_054294859.1, 249 aa), AOZ06_RS45100 (WP_054294981.1, 240 aa), AOZ06_RS45485 (WP_054295045.1, 249 aa), AOZ06_RS45505 (WP_054295049.1, 250 aa), AOZ06_RS49250 (WP_054295686.1, 328 aa), AOZ06_RS50320 (WP_054295859.1, 247 aa), AOZ06_RS50715 (WP_054295926.1, 249 aa), AOZ06_RS51135 (WP_218921911.1, 252 aa), AOZ06_RS51155 (WP_054295994.1, 247 aa), AOZ06_RS52055 (WP_054296154.1, 242 aa), AOZ06_RS52220 (WP_054296185.1, 265 aa), AOZ06_RS52450 (WP_054296218.1, 438 aa), AOZ06_RS52540 (WP_054296232.1, 296 aa), AOZ06_RS55205 (WP_236951899.1, 82 aa), AOZ06_RS56350 (WP_054290284.1, 4803 aa), AOZ06_RS60245 (WP_157233244.1, 3640 aa), AOZ06_RS60250 (WP_054291793.1, 6117 aa), AOZ06_RS60385 (WP_236952458.1, 348 aa), AOZ06_RS60710 (WP_054294056.1, 6527 aa), AOZ06_RS60745 (WP_054294059.1, 6807 aa), AOZ06_RS61570 (WP_054294058.1, 2965 aa)
- FabI, Enoyl-[acyl-carrier-protein] reductase (COG0623; EC 1.3.1.9): AOZ06_RS20200 (WP_054290831.1, 255 aa), AOZ06_RS32730 (WP_054292921.1, 250 aa)
- FabB, 3-oxoacyl-[acyl-carrier-protein] synthase (COG0304; EC 2.3.1.41): AOZ06_RS12515 (WP_054289585.1, 409 aa), AOZ06_RS18740 (WP_054290591.1, 426 aa), AOZ06_RS18745 (WP_157233105.1, 426 aa), AOZ06_RS32110 (WP_054292817.1, 412 aa), AOZ06_RS32115 (WP_054292818.1, 417 aa), AOZ06_RS42095 (WP_054294471.1, 408 aa), AOZ06_RS42170 (WP_054294484.1, 405 aa)
- PaaJ, Acetyl-CoA acetyltransferase (COG0183; EC 2.3.1.9): AOZ06_RS06185 (WP_054288543.1, 406 aa), AOZ06_RS08790 (WP_054288981.1, 393 aa), AOZ06_RS09455 (WP_054289091.1, 391 aa), AOZ06_RS14785 (WP_054289920.1, 409 aa), AOZ06_RS15180 (WP_054289987.1, 404 aa), AOZ06_RS31295 (WP_218921808.1, 402 aa), AOZ06_RS31300 (WP_054292681.1, 397 aa), AOZ06_RS36575 (WP_054293553.1, 392 aa), AOZ06_RS42505 (WP_054294539.1, 351 aa), AOZ06_RS42510 (WP_054294540.1, 384 aa), AOZ06_RS42525 (WP_054294542.1, 372 aa), AOZ06_RS42685 (WP_054294569.1, 383 aa), AOZ06_RS42870 (WP_054294598.1, 387 aa), AOZ06_RS46100 (WP_054297418.1, 395 aa), AOZ06_RS52455 (WP_157233715.1, 426 aa)
- FadB, 3-hydroxyacyl-CoA dehydrogenase (COG1250; EC 1.1.1.35): AOZ06_RS14780 (WP_236952233.1, 697 aa), AOZ06_RS15185 (WP_054289988.1, 720 aa), AOZ06_RS28495 (WP_054292214.1, 289 aa), AOZ06_RS35575 (WP_179950861.1, 285 aa), AOZ06_RS39655 (WP_054294062.1, 288 aa), AOZ06_RS46140 (WP_054295156.1, 593 aa)
- CaiD, Enoyl-CoA hydratase/carnithine racemase (COG1024; EC 4.2.1.17;EC 4.2.1.149): AOZ06_RS05865 (WP_236952096.1, 250 aa), AOZ06_RS09470 (WP_054289094.1, 256 aa), AOZ06_RS11910 (WP_054289495.1, 252 aa), AOZ06_RS14780 (WP_236952233.1, 697 aa), AOZ06_RS15185 (WP_054289988.1, 720 aa), AOZ06_RS15465 (WP_054290034.1, 259 aa), AOZ06_RS19490 (WP_054290713.1, 241 aa), AOZ06_RS19785 (WP_054290760.1, 546 aa), AOZ06_RS21445 (WP_054291040.1, 335 aa), AOZ06_RS21455 (WP_269465383.1, 215 aa), AOZ06_RS22985 (WP_054296840.1, 256 aa), AOZ06_RS28485 (WP_054292212.1, 253 aa), AOZ06_RS30295 (WP_236951789.1, 238 aa), AOZ06_RS30305 (WP_236951790.1, 262 aa), AOZ06_RS31260 (WP_218921807.1, 250 aa), AOZ06_RS32935 (WP_054292955.1, 274 aa), AOZ06_RS33190 (WP_157233860.1, 275 aa), AOZ06_RS33660 (WP_054293074.1, 259 aa), AOZ06_RS33665 (WP_054293075.1, 330 aa), AOZ06_RS37195 (WP_054293661.1, 283 aa), AOZ06_RS42490 (WP_054294536.1, 257 aa), AOZ06_RS42545 (WP_054294546.1, 250 aa), AOZ06_RS42710 (WP_054294573.1, 276 aa), AOZ06_RS42755 (WP_054294580.1, 255 aa), AOZ06_RS45495 (WP_054295047.1, 260 aa), AOZ06_RS45830 (WP_054295104.1, 259 aa), AOZ06_RS46215 (WP_054295170.1, 257 aa), AOZ06_RS50170 (WP_054295836.1, 249 aa)
- CaiA, Acyl-CoA dehydrogenase (COG1960; EC 1.3.99.-): AOZ06_RS03390 (WP_054288064.1, 381 aa), AOZ06_RS06880 (WP_054288659.1, 398 aa), AOZ06_RS10655 (WP_054289290.1, 390 aa), AOZ06_RS10660 (WP_054289291.1, 345 aa), AOZ06_RS10940 (WP_054289338.1, 378 aa), AOZ06_RS15145 (WP_054296663.1, 382 aa), AOZ06_RS15150 (WP_054289981.1, 385 aa), AOZ06_RS17275 (WP_225954810.1, 324 aa), AOZ06_RS18080 (WP_054290479.1, 397 aa), AOZ06_RS21440 (WP_054291039.1, 115 aa), AOZ06_RS21670 (WP_083471831.1, 414 aa), AOZ06_RS21725 (WP_054291085.1, 381 aa), AOZ06_RS22105 (WP_054291148.1, 382 aa), AOZ06_RS23115 (WP_063810098.1, 387 aa), AOZ06_RS23870 (WP_054296868.1, 397 aa), AOZ06_RS24575 (WP_236952386.1, 385 aa), AOZ06_RS25450 (WP_054291702.1, 381 aa), AOZ06_RS28500 (WP_054292215.1, 393 aa), AOZ06_RS29015 (WP_054292298.1, 384 aa), AOZ06_RS29255 (WP_054292340.1, 387 aa), AOZ06_RS31145 (WP_054292657.1, 400 aa), AOZ06_RS31160 (WP_236951797.1, 403 aa), AOZ06_RS31800 (WP_054292763.1, 617 aa), AOZ06_RS32295 (WP_054292848.1, 331 aa), AOZ06_RS33655 (WP_054293073.1, 558 aa), AOZ06_RS37420 (WP_054293700.1, 369 aa), AOZ06_RS39345 (WP_083472225.1, 321 aa), AOZ06_RS39680 (WP_054297272.1, 369 aa), AOZ06_RS39695 (WP_054294067.1, 516 aa), AOZ06_RS42060 (WP_054297324.1, 380 aa), AOZ06_RS42465 (WP_054294531.1, 393 aa), AOZ06_RS42470 (WP_054294532.1, 339 aa), AOZ06_RS42700 (WP_054294572.1, 381 aa), AOZ06_RS42715 (WP_054294574.1, 370 aa), AOZ06_RS42720 (WP_054294575.1, 290 aa), AOZ06_RS42770 (WP_054294581.1, 311 aa), AOZ06_RS42790 (WP_054294585.1, 386 aa), AOZ06_RS42885 (WP_054294601.1, 370 aa), AOZ06_RS42890 (WP_054294602.1, 322 aa), AOZ06_RS42895 (WP_054294603.1, 659 aa), AOZ06_RS42905 (WP_054294605.1, 387 aa), AOZ06_RS43115 (WP_157233911.1, 377 aa), AOZ06_RS45470 (WP_054295042.1, 402 aa), AOZ06_RS47345 (WP_054295361.1, 389 aa), AOZ06_RS47405 (WP_054295372.1, 371 aa), AOZ06_RS47550 (WP_054295398.1, 398 aa), AOZ06_RS47555 (WP_157233937.1, 428 aa), AOZ06_RS47600 (WP_054295405.1, 387 aa), AOZ06_RS48255 (WP_054295509.1, 385 aa), AOZ06_RS52315 (WP_054296199.1, 610 aa), AOZ06_RS60425 (WP_236951787.1, 120 aa)
- AcpP, Acyl carrier protein (COG0236): AOZ06_RS06750 (WP_054296463.1, 86 aa), AOZ06_RS10865 (WP_169798899.1, 2478 aa), AOZ06_RS12520 (WP_042189672.1, 80 aa), AOZ06_RS16425 (WP_054290189.1, 2089 aa), AOZ06_RS16505 (WP_054290204.1, 1956 aa), AOZ06_RS18100 (WP_083471771.1, 86 aa), AOZ06_RS25910 (WP_054291779.1, 2098 aa), AOZ06_RS26695 (WP_157233255.1, 2068 aa), AOZ06_RS29270 (WP_054292343.1, 85 aa), AOZ06_RS30725 (WP_054292593.1, 2173 aa), AOZ06_RS32105 (WP_054292816.1, 86 aa), AOZ06_RS39645 (WP_054294060.1, 1539 aa), AOZ06_RS39685 (WP_236951894.1, 3126 aa), AOZ06_RS41515 (WP_083472278.1, 2143 aa), AOZ06_RS56350 (WP_054290284.1, 4803 aa), AOZ06_RS60245 (WP_157233244.1, 3640 aa), AOZ06_RS60385 (WP_236952458.1, 348 aa), AOZ06_RS60710 (WP_054294056.1, 6527 aa), AOZ06_RS60745 (WP_054294059.1, 6807 aa), AOZ06_RS61570 (WP_054294058.1, 2965 aa)
Not found in this genome: FabA (COG0764)
